Tricarboxylic acid cycle in Peribacillus cavernae

Class: Carbohydrate metabolism. Proteins placed by automatic annotation (unreviewed entries).

Sub-pathway: (S)-malate from fumarate
Step 1 of 1: fumarate hydratase (EC 4.2.1.2). Genes: fumC (ELQ35_06105, A0A3S0VL12)
  (S)-malate = fumarate + H2O [RHEA:12460]

Sub-pathway: oxaloacetate from (S)-malate (quinone route)
Step 1 of 1: malate dehydrogenase (quinone) (EC 1.1.5.4). Genes: mqo (ELQ35_13860, A0A433HI27)
  (S)-malate + a quinone = a quinol + oxaloacetate [RHEA:46012]

Sub-pathway: isocitrate from oxaloacetate
Step 1 of 2: citrate synthase (unknown stereospecificity) (EC 2.3.3.16); citrate (Si)-synthase (EC 2.3.3.1). Genes: citZ (ELQ35_20275, A0A3S0V7R0)
  oxaloacetate + acetyl-CoA + H2O = citrate + CoA + H(+) [RHEA:16845]
Step 2 of 2: aconitate hydratase (EC 4.2.1.3). Genes: acnA (ELQ35_13935, A0A3S0W5A3), ELQ35_11725 (A0A433HKA8)
  citrate = D-threo-isocitrate [RHEA:10336]

Sub-pathway: succinate from succinyl-CoA (ligase route)
Step 1 of 1: succinate--CoA ligase (ADP-forming) (EC 6.2.1.5); succinate--CoA ligase (GDP-forming) (EC 6.2.1.4). Genes: sucC (ELQ35_08835, A0A3S0VEF4), sucD (ELQ35_08840, A0A433HQ60)
  succinate + ATP + CoA = succinyl-CoA + ADP + phosphate [RHEA:17661]
  GTP + succinate + CoA = succinyl-CoA + GDP + phosphate [RHEA:22120]

Not placed at a step:
Other members. Genes: ELQ35_17350 (A0A433HFK2)
